Pectin degradation in Hebeloma cylindrosporum

Class: Glycan metabolism. Proteins placed by automatic annotation (unreviewed entries).

Sub-pathway: 2-dehydro-3-deoxy-D-gluconate from pectin
Step 1 of 5: pectinesterase (EC 3.1.1.11). Genes: M413DRAFT_408303 (A0A0C2YJE1), M413DRAFT_27838 (A0A0C2YKE5)
  [(1->4)-alpha-D-galacturonosyl methyl ester](n) + n H2O = [(1->4)-alpha-D-galacturonosyl](n) + n methanol + n H(+) [RHEA:22380]
